Organism: Acidihalobacter ferrooxydans. Proteins placed by automatic annotation (unreviewed entries).

Sub-pathway: CoA from (R)-pantothenate
Step 1 of 5: pantothenate kinase (EC 2.7.1.33). Genes: coaX (BW247_11985, A0A1P8UIR7)
  (R)-pantothenate + ATP = (R)-4'-phosphopantothenate + ADP + H(+) [RHEA:16373]
Step 3 of 5: phosphopantothenoylcysteine decarboxylase (EC 4.1.1.36); phosphopantothenate--cysteine ligase (CTP) (EC 6.3.2.5). Genes: coaBC (BW247_12915, A0A1P8UJ59)
  N-[(R)-4-phosphopantothenoyl]-L-cysteine + H(+) = (R)-4'-phosphopantetheine + CO2 [RHEA:16793]
  (R)-4'-phosphopantothenate + L-cysteine + CTP = N-[(R)-4-phosphopantothenoyl]-L-cysteine + CMP + diphosphate + H(+) [RHEA:19397]
Step 4 of 5: pantetheine-phosphate adenylyltransferase (EC 2.7.7.3). Genes: coaD (BW247_02115, A0A1P8UE23)
  (R)-4'-phosphopantetheine + ATP + H(+) = 3'-dephospho-CoA + diphosphate [RHEA:19801]
Step 5 of 5: dephospho-CoA kinase (EC 2.7.1.24). Genes: coaE (BW247_11975, A0A1P8UIQ6)
  3'-dephospho-CoA + ATP = ADP + CoA + H(+) [RHEA:18245]

Pathway: coenzyme A biosynthesis (cofactor biosynthesis) in Acidihalobacter ferrooxydans.
